Starch and sucrose metabolism - Mycobacterium heckeshornense
KEGG pathway mhek00500
Organism: Mycobacterium heckeshornense (Prokaryotes > Bacteria > Actinomycetota > Mycobacterium)
The steps and any description are KEGG's general ones. This genome's genes are matched to them by orthology.
Class: Metabolism > Carbohydrate metabolism

[Glycogen biosynthesis, glucose-1P => glycogen/starch (module M00854, complete in this genome)]
1) D-Glucose 1-phosphate => UDP-glucose. UTP + D-Glucose 1-phosphate <=> Diphosphate + UDP-glucose (R00289, EC 2.7.7.9). Catalysed by UTP--glucose-1-phosphate uridylyltransferase: galU (JMUB5695_01210).
2) UDP-glucose => Amylose. UDP-glucose + Amylose <=> UDP + Amylose (R00292, EC 2.4.1.11). Catalysed by glycogen synthase: JMUB5695_03409.
3) From the substrate of step 1: D-Glucose 1-phosphate => ADP-glucose. ATP + D-Glucose 1-phosphate <=> Diphosphate + ADP-glucose (R00948, EC 2.7.7.27). Catalysed by glucose-1-phosphate adenylyltransferase: glgC (JMUB5695_01591).
4) ADP-glucose => Amylose. Reaction R02421. No gene is listed for this step.
5) Amylose <=> Starch (R02110, EC 2.4.1.18). Catalysed by 1,4-alpha-glucan branching enzyme: glgB (JMUB5695_01720); 1,4-alpha-glucan branching enzyme: JMUB5695_03408.

[Trehalose biosynthesis, D-glucose-1P => trehalose (module M00565, partly present)]
1) D-Glucose 1-phosphate => ADP-glucose. Reaction R00948 (glgC), as in step 3 of module M00854.
2) ADP-glucose => Amylose. Reaction R02421. No gene is listed for this step.
3) Amylose => Starch. Reaction R02110 (glgB, JMUB5695_03408), as in step 5 of module M00854.
4) Starch => Maltodextrin. Starch + n H2O <=> (n+1) Maltodextrin (R11261, EC 3.2.1.68). Catalysed by isoamylase: glgX (JMUB5695_02739).
5) Maltodextrin <=> 1-alpha-D-[(1->4)-alpha-D-Glucosyl](n-1)-alpha-D-glucopyranoside (R01824, EC 5.4.99.15). Catalysed by (1->4)-alpha-D-glucan 1-alpha-D-glucosylmutase: treY (JMUB5695_02740).
6) 1-alpha-D-[(1->4)-alpha-D-Glucosyl](n-1)-alpha-D-glucopyranoside => alpha,alpha-Trehalose. 1-alpha-D-[(1->4)-alpha-D-Glucosyl](n-1)-alpha-D-glucopyranoside + H2O <=> alpha,alpha-Trehalose + Maltodextrin (R11256, EC 3.2.1.141). Catalysed by maltooligosyltrehalose trehalohydrolase: treZ (JMUB5695_02741).

[Glycogen degradation, glycogen => glucose-6P (module M00855, partly present)]
1) Starch => D-Glucose 1-phosphate. Starch + Orthophosphate <=> Amylose + D-Glucose 1-phosphate (R02111, EC 2.4.1.1). Catalysed by glycogen phosphorylase: glgP (JMUB5695_01723); 4-alpha-glucanotransferase: malQ (JMUB5695_02580).
2) D-Glucose 1-phosphate <=> D-Glucose 6-phosphate (R08639, EC 5.4.2.2). Catalysed by phosphoglucomutase: pmmB_1 (JMUB5695_03456).

[Further reactions]
  D-Glucose => D-Glucose 6-phosphate. ATP + D-Glucose <=> ADP + D-Glucose 6-phosphate (R00299, EC 2.7.1.2). Catalysed by glucokinase: JMUB5695_03935.
  alpha,alpha-Trehalose => D-Glucose. alpha,alpha-Trehalose + H2O <=> 2 D-Glucose (R00010, EC 3.2.1.28). Catalysed by alpha,alpha-trehalase: JMUB5695_01467; alpha,alpha-trehalase: JMUB5695_01961.
  D-Glucose 6-phosphate <=> D-Fructose 6-phosphate (R00771, EC 5.3.1.9). Catalysed by glucose-6-phosphate isomerase: pgi (JMUB5695_01178).
  UDP-glucose + D-Glucose 6-phosphate => alpha,alpha'-Trehalose 6-phosphate. UDP-glucose + alpha-D-Glucose 6-phosphate <=> UDP + alpha,alpha'-Trehalose 6-phosphate (R02737, EC 2.4.1.15). Catalysed by trehalose 6-phosphate synthase: otsA (JMUB5695_00565).
  alpha,alpha'-Trehalose 6-phosphate => alpha,alpha-Trehalose. alpha,alpha'-Trehalose 6-phosphate + H2O <=> alpha,alpha-Trehalose + Orthophosphate (R02778, EC 3.1.3.12). Catalysed by trehalose 6-phosphate phosphatase: otsB (JMUB5695_03767).
  D-Glucose 1-phosphate + ADP-glucose => alpha-Maltose 1-phosphate. ADP-glucose + D-Glucose 1-phosphate <=> ADP + alpha-Maltose 1-phosphate (R11530, EC 2.4.1.342). Catalysed by alpha-maltose-1-phosphate synthase: JMUB5695_01590.
  alpha-Maltose 1-phosphate => Amylose. alpha-Maltose 1-phosphate + Amylose(n) <=> Orthophosphate + Amylose(n+2) (R09994, EC 2.4.99.16). Catalysed by starch synthase (maltosyl-transferring): glgE (JMUB5695_01721).
  Cellobiose => D-Glucose. Cellobiose + H2O <=> 2 D-Glucose (R00306, EC 3.2.1.21). Catalysed by beta-glucosidase: bglS (JMUB5695_04541).
  Cellodextrin => Cellobiose + D-Glucose. Cellodextrin + (n-2) H2O <=> (n-2) D-Glucose + Cellobiose (R02887, EC 3.2.1.21). Catalysed by beta-glucosidase: bglS.
  Starch <=> Dextrin + Maltose (R02112, EC 3.2.1.1, 3.2.1.133). Catalysed by cyclomaltodextrinase / maltogenic alpha-amylase / neopullulanase: JMUB5695_02435; maltose alpha-D-glucosyltransferase / alpha-amylase: treS (JMUB5695_04629).
  Maltose => D-Glucose. Maltose + H2O <=> 2 D-Glucose (R00028, EC 3.2.1.20). Catalysed by alpha-glucosidase: aglA (JMUB5695_01880).
  Maltose <=> alpha,alpha-Trehalose (R01557, EC 5.4.99.16). Catalysed by maltose alpha-D-glucosyltransferase / alpha-amylase: treS.
  Maltose => D-Glucose + Amylose. Amylose + n D-Glucose <=> n Maltose (R05196, EC 2.4.1.25). Catalysed by 4-alpha-glucanotransferase: malQ.
  Maltose => alpha-Maltose 1-phosphate. ATP + Maltose <=> ADP + alpha-Maltose 1-phosphate (R09945, EC 2.7.1.175). Catalysed by maltokinase: mak (JMUB5695_04628).
  Cyclomaltodextrin => Maltodextrin. Cyclomaltodextrin + H2O <=> Maltodextrin (R03122, EC 3.2.1.54). Catalysed by cyclomaltodextrinase / maltogenic alpha-amylase / neopullulanase: JMUB5695_02435.
  Maltodextrin => Maltose. Maltodextrin + H2O <=> Maltose (R11262, EC 3.2.1.1, 3.2.1.133). Catalysed by cyclomaltodextrinase / maltogenic alpha-amylase / neopullulanase: JMUB5695_02435; maltose alpha-D-glucosyltransferase / alpha-amylase: treS.
  Sucrose => D-Glucose + D-Fructose. Sucrose + H2O <=> D-Fructose + D-Glucose (R00801, EC 3.2.1.20). Catalysed by alpha-glucosidase: aglA.
  D-Fructose => D-Fructose 6-phosphate. ATP + D-Fructose <=> ADP + D-Fructose 6-phosphate (R00760, EC 2.7.1.4). Catalysed by fructokinase: JMUB5695_01163.
  beta-D-Glucoside => D-Glucose. beta-D-Glucoside + H2O <=> D-Glucose + ROH (R03527, EC 3.2.1.21). Catalysed by beta-glucosidase: bglS.

[Modules complete in this genome]
  Glycogen biosynthesis, glucose-1P => glycogen/starch (M00854)
